Mismatch repair - Phycicoccus endophyticus
KEGG pathway pei03430
Organism: Phycicoccus endophyticus (Prokaryotes > Bacteria > Actinomycetota > Phycicoccus)
The steps and any description are KEGG's general ones. This genome's genes are matched to them by orthology.
Class: Genetic Information Processing > Replication and repair

## Genes
H9L10_09235: ATP-dependent helicase [K03657; EC 5.6.2.4]
H9L10_11170: AAA family ATPase [K03657; EC 5.6.2.4]
H9L10_09805: exodeoxyribonuclease VII large subunit [K03601; EC 3.1.11.6]
H9L10_09810: exodeoxyribonuclease VII small subunit [K03602; EC 3.1.11.6]
H9L10_03280: single-stranded DNA-binding protein [K03111]
H9L10_06065: single-stranded DNA-binding protein [K03111]
H9L10_13380: single-stranded DNA-binding protein [K03111]
dnaE (H9L10_07170): DNA polymerase III subunit alpha [K02337; EC 2.7.7.7]
dnaN (H9L10_13645): DNA polymerase III subunit beta [K02338; EC 2.7.7.7]
holA (H9L10_04305): DNA polymerase III subunit delta [K02340; EC 2.7.7.7]
H9L10_11210: DNA polymerase III subunit delta' [K02341; EC 2.7.7.7]
H9L10_06900: DEDD exonuclease domain-containing protein [K02342; EC 2.7.7.7]
H9L10_12695: DNA polymerase III subunit epsilon [K02342; EC 2.7.7.7]
ligA (H9L10_08435): NAD-dependent DNA ligase LigA [K01972; EC 6.5.1.2]
H9L10_12005: Dam family site-specific DNA-(adenine-N6)-methyltransferase [K06223; EC 2.1.1.72]
